Organism: Cytospora leucostoma. Proteins placed by automatic annotation (unreviewed entries).

Other members. Genes: VPNG_05136 (A0A423X432), VPNG_02318 (A0A423XGY7)

Pathway: selenocysteinyl-tRNA(Sec) biosynthesis (aminoacyl-trna biosynthesis) in Cytospora leucostoma.
